Organism: Rattus norvegicus (translated from human by orthology)
Evidence: text mining, prediction, high-throughput screens or automatic expansion of pathway diagrams; not curated as such by hand

Text-mined or predicted regulation:
Transcription factors without a cited paper, each regulates transcription of [this gene product]: A6IHU9, Egr1, Fos, Foxa1, Gata3, Tfap2c [PAZAR, DoRothEA confidence D]

Target: Ppp1r14d
Identifier: Q8K3F4
Protein name: Protein phosphatase 1 regulatory subunit 14D